D-tagatose 6-phosphate degradation in Aeromonas sobria

Class: Carbohydrate metabolism. Proteins placed by automatic annotation (unreviewed entries).

Other members. Genes: CJP16_16965 (A0A2N3IRN8), CJP16_17000 (A0A2N3IRR1)
